Pentose and glucuronate interconversions - Candidatus Moanibacter tarae
KEGG pathway mtar00040
Organism: Candidatus Moanibacter tarae (Prokaryotes > Bacteria > Verrucomicrobiota > Moanibacter)
Projected from a reference pathway through KEGG orthologs, so not all of it need apply to this organism.
Class: Metabolism > Carbohydrate metabolism

[Reactions]
  UDP-glucose <=> UDP-glucuronate. UDP-glucose + H2O + 2 NAD+ <=> UDP-glucuronate + 2 NADH + 2 H+ (R00286, EC 1.1.1.22). Catalysed by UDPglucose 6-dehydrogenase: rkpK (DF168_01495).
  Xylitol <=> D-Xylulose. Xylitol + NAD+ <=> D-Xylulose + NADH + H+ (R01896, EC 1.1.1.14). Catalysed by L-iditol 2-dehydrogenase: gutB_2 (DF168_02058).
  D-Xylulose <=> D-Xylulose 5-phosphate. ATP + D-Xylulose <=> ADP + D-Xylulose 5-phosphate (R01639, EC 2.7.1.17). Catalysed by xylulokinase: xylB (DF168_00461).
  D-Glucose 1-phosphate => UDP-glucose. UTP + D-Glucose 1-phosphate <=> Diphosphate + UDP-glucose (R00289, EC 2.7.7.9). Catalysed by UTP--glucose-1-phosphate uridylyltransferase: gtaB (DF168_01772).
  D-Mannonate <=> 2-Dehydro-3-deoxy-D-gluconate. D-Mannonate <=> 2-Dehydro-3-deoxy-D-gluconate + H2O (R05606, EC 4.2.1.8). Catalysed by mannonate dehydratase: uxuA_1 (DF168_00121), uxuA_2 (DF168_00199), uxuA_3 (DF168_00363), uxuA_4 (DF168_00403), uxuA_5 (DF168_00412), uxuA_6 (DF168_00417), uxuA_7 (DF168_00656), uxuA_8 (DF168_00684), uxuA_9 (DF168_00730), uxuA_10 (DF168_00746), uxuA_11 (DF168_00747), uxuA_12 (DF168_01182), uxuA_13 (DF168_01193), uxuA_15 (DF168_01739), uxuA_16 (DF168_01747); mannonate dehydratase: DF168_00965.
  L-Xylulose <=> L-Xylulose 1-phosphate. ATP + L-Xylulose <=> ADP + L-Xylulose 1-phosphate (R01902, EC 2.7.1.5). Catalysed by rhamnulokinase: rhaB (DF168_01885).
  D-Xylose => D-Xylonolactone. D-Xylose + NAD+ <=> D-Xylonolactone + NADH + H+ (R01429, EC 1.1.1.121, 1.1.1.175). Catalysed by D-xylose 1-dehydrogenase (NADP+, D-xylono-1,5-lactone-forming): gfo_7 (DF168_02180).
  D-Xylonate <=> 2-Dehydro-3-deoxy-D-xylonate. D-Xylonate <=> 2-Dehydro-3-deoxy-D-xylonate + H2O (R02429, EC 4.2.1.82). Catalysed by D-xylonate dehydratase: dgoD_6 (DF168_00660); xylonate dehydratase: yagF (DF168_00527).
  2-Dehydro-3-deoxy-D-xylonate => 2,5-Dioxopentanoate. 2-Dehydro-3-deoxy-D-xylonate <=> 2,5-Dioxopentanoate + H2O (R09186, EC 4.2.1.141). Catalysed by 2-dehydro-3-deoxy-D-arabinonate dehydratase: yisK_2 (DF168_01379).
  2,5-Dioxopentanoate => 2-Oxoglutarate. 2,5-Dioxopentanoate + NAD+ + H2O <=> 2-Oxoglutarate + NADH + H+ (R11768, EC 1.2.1.-). Catalysed by alpha-ketoglutaric semialdehyde dehydrogenase: aldHT (DF168_00758).
  D-Xylose => D-Xylonolactone. D-Xylose + NADP+ <=> D-Xylonolactone + NADPH + H+ (R01430, EC 1.1.1.179). Catalysed by D-xylose 1-dehydrogenase (NADP+, D-xylono-1,5-lactone-forming): gfo_7.
  D-Xylose <=> D-Xylulose (R01432, EC 5.3.1.5). Catalysed by xylose isomerase: xylA (DF168_00460).
  D-Tagaturonate <=> D-Fructuronate (R11624, EC 5.1.2.7). Catalysed by tagaturonate epimerase: DF168_00455.
  D-Ribulose 5-phosphate <=> D-Xylulose 5-phosphate (R01529, EC 5.1.3.1). Catalysed by ribulose-phosphate 3-epimerase: rpe (DF168_01863).
  D-Ribulose 1-phosphate <=> Glycerone phosphate + Glycolaldehyde (R12696, EC 4.1.2.17). Catalysed by L-fuculose-phosphate aldolase: otnC (DF168_01884).
